Nicotinate and nicotinamide metabolism - Nocardia vulneris
KEGG pathway nvu00760
Organism: Nocardia vulneris (Prokaryotes > Bacteria > Actinomycetota > Nocardia)
The steps and any description are KEGG's general ones. This genome's genes are matched to them by orthology.
Only part of this genome's gene assignments is listed here.
Class: Metabolism > Metabolism of cofactors and vitamins

NAD biosynthesis, aspartate => quinolinate => NAD (module M00115, partly present)
1) L-Aspartate => Iminoaspartate. Reaction R00481 or R07410 or R07407.
2) Iminoaspartate => Quinolinate. Quinolinate + 2 H2O + Orthophosphate <=> Iminoaspartate + Glycerone phosphate (R04292, EC 2.5.1.72). Catalysed by quinolinate synthase: nadA (V7968_19945).
3) Quinolinate => Nicotinate D-ribonucleotide. Nicotinate D-ribonucleotide + Diphosphate + CO2 <=> Quinolinate + 5-Phospho-alpha-D-ribose 1-diphosphate (R03348, EC 2.4.2.19). Catalysed by nicotinate-nucleotide pyrophosphorylase (carboxylating): nadC (V7968_19955).
4) Nicotinate D-ribonucleotide <=> Deamino-NAD+. ATP + Nicotinate D-ribonucleotide <=> Diphosphate + Deamino-NAD+ (R03005, EC 2.7.7.18). Catalysed by nicotinate-nucleotide adenylyltransferase: nadD (V7968_17010).
5) Deamino-NAD+ => NAD+. ATP + Deamino-NAD+ + Ammonia <=> AMP + Diphosphate + NAD+ (R00189, EC 6.3.1.5). Catalysed by NAD+ synthase: nadE (V7968_40180).

Further reactions
* Deamino-NAD+ => Nicotinate D-ribonucleotide. Deamino-NAD+ + H2O <=> AMP + Nicotinate D-ribonucleotide (R03004, EC 3.6.1.22). Catalysed by NAD+ diphosphatase: nudC (V7968_42395).
* Nicotinamide => Nicotinate. Nicotinamide + H2O <=> Nicotinate + Ammonia (R01268, EC 3.5.1.19). Catalysed by nicotinamidase/pyrazinamidase: pncA (V7968_13830).
* NAD+ => Nicotinamide D-ribonucleotide. NAD+ + H2O <=> AMP + Nicotinamide D-ribonucleotide (R00103, EC 3.6.1.22). Catalysed by NAD+ diphosphatase: nudC.
* Nicotinamide D-ribonucleotide <=> NAD+. ATP + Nicotinamide D-ribonucleotide <=> Diphosphate + NAD+ (R00137, EC 2.7.7.18). Catalysed by nicotinate-nucleotide adenylyltransferase: nadD.
